# Neuroactive ligand-receptor interaction - Colossoma macropomum (tambaqui)
KEGG pathway cmao04080
Organism: Colossoma macropomum (tambaqui) (Eukaryotes > Animals > Fishes > Characiformes)
Projected from a reference pathway through KEGG orthologs, so not all of it need apply to this organism.
Class: Environmental Information Processing > Signaling molecules and interaction

Interactions and regulation (reference wiring, genes placed by orthology)
* Acetylcholine activates chrm1b group (chrm1b, chrm2b, chrm2a, chrm3a, chrm4a, chrm5b, chrm5a, 118806401 [CHRM1], 118809055 [CHRM3]).
* L-Adrenaline/L-Noradrenaline activates adra1aa group (adra1aa, adra1ab, adra1ba, adra1d, adra2a, adra2b, adra2c, adra2da, adra2db, adrb1, adrb2a, adrb2b, adrb3a, adrb3b, 118816889 [ADRA2C]).
* Dopamine activates drd1a group (drd1a, drd1b, drd2l, drd2b, drd2a, drd3, drd4a, drd4-rs, drd4b, drd5a, 118814062 [DRD3], 118823766 [DRD5]).
* pomca/pomcb activates mc2r group (mc2r, mc3r, mc4r, 118808817 [MC4R]).
* f2/plg/118820228 [PRSS1_2_3] activates f2r group (f2r, f2rl2, 118820484 [F2R], 118820085 [F2RL2], si:ch211-132p1.2).
* uts2b/uts2a/uts2d activates 118805069 [UTS2R]/118808859 [UTS2R].
* Anandamide/2-Arachidonoylglycerol activates cnr1/cnr2.
* 2-Acetyl-1-alkyl-sn-glycero-3-phosphocholine activates ptafr.
* calca group (calca, adma, 118806352 [CALC], 118812370 [IAPP]) activates calcr group (calcr, calcrlb, calcrla, calcrl2).
* crhb group (crhb, crha, ucn1, ucn3l, 118807557 [UCN2_3]) activates crhr1/crhr2/118822395 [CRHR1].
* Calcitonin activates calcr group.
* lypd6/lypd6b/118807490 [LYPD6] activates chrna1 group (chrna1, chrna2b, chrna2a, chrna3, chrna4b, chrna5, chrna6, chrna11, chrna8, chrna7a, chrna9a, chrnb1l, chrnb1, chrnb5b, chrnb5a, chrnb2, chrnb3b, chrnb3a, chrnb4, chrnd, chrne, chrng, 118805690 [CHRNA1], 118807636 [CHRNA4], 118811827 [CHRNA7], 118821385 [CHRNA9]).
* N-Acetylaspartylglutamate activates grin1a group (grin1a, grin1b, grin2ab, grin2aa, grin2bb, grin2ba, grin2cb, grin2ca, grin2da, grin2db, grin3a, grin3bb, grin3ba).
* 4-Aminobutanoate activates gabra4 group (gabra4, gabra5, gabra2a, gabra6a, gabra1, gabra6b, gabrb3, gabrb1, gabrb2a, gabrd, gabrg1, gabrg2, gabrr1, gabrr2b, gabrr2a, gabrr3a, gabrb4, 118806921 [GABRA], 118820605 [GABRA], 118820498 [GABRB], 118808231 [GABRG], 118798821 [GABRR], 118823476 [GABRR]).
* Acetylcholine activates chrna1 group.
* Serotonin activates htr1fb group (htr1fb, htr1fa, htr1ab, htr1b, htr1d, htr2ab, htr2aa, htr2b, htr2cl1, htr4, htr5aa, htr5ab, htr6, htr7a, htr7c, 118815932 [HTR1], 118816025 [HTR1], 118816831 [HTR4], si:dkey-247m21.3, 118808870 [HTR7]).
* Histamine activates hrh1 group (hrh1, hrh2a, hrh2b, 118826482 [HRH3]).
* nmu/nms activates nmur3 group (nmur3, nmur1a, nmur1b, 118816743 [NMUR1]).
* npffl/npvf activates npffr1l3 group (npffr1l3, npffr1l1, npffr1l2, npffr2a, 118808796 [NPFFR1], 118802433 [NPFFR2]).
* prlh2 activates prlhr2a group (prlhr2a, prlh2r, prlhr2b, si:dkey-202l22.3).
* pmch activates mchr1a group (mchr1a, mchr1b, mchr2, mchr2b).
* gnrh2/gnrh3 activates gnrhr4/118805059 [GNRHR].
* trh activates trhrb group (trhrb, trhra, trhr2, 118812912 [TRHR]).
* gip activates gipr.
* gcga/gcgb activates gcgrb/gcgra.
* gcga/gcgb activates 118809525 [GLP2R].
* ATP/UTP/ADP activates p2rx1 group (p2rx1, p2rx2, p2rx3a, p2rx3b, p2rx4b, p2rx4a, p2rx8, p2rx5, p2rx7).
* L-Glutamate activates gria1a group (gria1a, gria1b, gria2b, gria2a, gria3b, gria4b, grik1b, grik1a, grik3, grik4, grik5, grid1b, grid1a, grid2, grin1a, grin1b, grin2ab, grin2aa, grin2bb, grin2ba, grin2cb, grin2ca, grin2da, grin2db, grin3a, grin3bb, grin3ba, 118814675 [GRIA3], 118801782 [GRIA4], 118818849 [GRIK2], 118805936 [GRIK5]).
* L-Aspartate activates gria1a group.
* L-Cysteate activates gria1a group.
* L-Homocysteic acid activates gria1a group.
* apela activates aplnra/aplnr2/aplnrb.
* agt activates agtr1a group (agtr1a, agtr1b, agtr2, 118807260 [AGTR2]).
* apln activates aplnra/aplnr2/aplnrb.
* npy/118813426 [NPY] activates npy8br group (npy8br, npy1r, npy2rl, npy7r, npy2r, npy4r, gpr83, 118797484 [GPR83]).
* npb/118821405 [NPB] activates npbwr2b/118822315 [NPBWR2].
* cga activates fshr.
* lhb/cga activates lhcgr/118816638 [LHCGR].
* tshba/cga/118822373 [TSHB] activates tshr.
* gpha2/gphb5/118826440 [GPHB5] activates tshr.
* Melatonin activates mtnr1al group (mtnr1al, mtnr1ab, mtnr1c, mtnr1bb, mtnr1ba, 118806331 [MTNR1A], 118816860 [MTNR1A]).
* 1-Acyl-sn-glycerol 3-phosphate activates lpar4 group (lpar4, lpar1, lpar2a, lpar3, 118815092 [LPAR3]).
* ghrh activates ghrhrl.
* pth1b/pth2 activates pth3r group (pth3r, pth1r, pth2rb, pth2ra).
* adcyap1b/adcyap1a activates adcyap1r1a/adcyap1r1b.
* Glycine activates glra1 group (glra1, glra2, glra3, glrbb, glrba).
* beta-Alanine activates glra1 group.
* Taurine activates glra1 group.
* N-Arachidonyldopamine activates trpv1.
* nmba/nmbb/118820480 [GRP] activates nmbr/grpr.
* kng1 activates bdkrb1 group (bdkrb1, si:dkey-63b1.1, 118823684 [BDKRB2], 118823794 [BDKRB2]).
* Bombesin activates nmbr/grpr.
* nts activates ntsr1/118812943 [NTSR1].
* pomca/pomcb/pdyn activates oprd1a group (oprd1a, oprd1b, oprk1, oprm1, oprl1, 118826649 [OPRK1], 118822857 [OPRL1]).
* Morphine activates oprd1a group.
* Endomorphin-1/Endomorphin-2 activates oprd1a group.
* Prostaglandin E2 activates ptger1c group (ptger1c, ptger1a, ptger1b, ptger2b, ptger2a, ptger3, ptger4c, ptger4a, ptger4b).
* Sphingosine 1-phosphate/Sphinganine 1-phosphate activates s1pr1 group (s1pr1, s1pr3a, s1pr2, s1pr4, s1pr5b, s1pr5a, 118820648 [S1PR3]).
* Leukotriene B4 activates ltb4r2a group (ltb4r2a, ltb4r2b, 118816655 [LTB4R1], si:dkey-148a17.6, si:dkey-148a17.5, 118827622 [LTB4R1]).
* vipb/118809878 [VIP] activates ghrhra group (ghrhra, vipr1a, vipr1b, ghrhrb, ghrhr2).
* N-Oleoyldopamine activates trpv1.
* Anandamide activates trpv1.
* Porphyrin activates tspo.
* Palmitoylethanolamide activates trpv1.
* ccka/cckb activates cckbrb/cckar/si:dkey-1h24.2.
* oxt/118813455 [OXT] activates oxtra/oxtrb.
* sst1.1/sst5/sst1.2 activates sstr1a group (sstr1a, sstr1b, sst3b, sstr3a, sstr5).
* hcrt activates hcrtr2.
* Prostaglandin F2alpha activates ptgfr.
* Prostaglandin I2 activates ptgir.
* Thromboxane A2 activates tbxa2r.
* rln3b group (rln3b, rln1, rln3a, insl5a) activates rxfp1 group (rxfp1, rxfp2b, rxfp2l, rxfp2a, rxfp3.2a, rxfp3.3b, rxfp3.3a3, rxfp3.3a2, rxfp3.2b, rxfp3, 118817413 [RXFP3]).
* L-Glutamate/L-Aspartate/L-Cysteate activates grm1a group (grm1a, grm1b, grm2b, grm2a, grm3, grm4, grm5b, grm5a, grm6b, grm6a, grm7, grm8b, grm8a, 118808374 [GRM4]).
* gh1/smtla/smtlb activates ghra/118798297 [GHR].
* Cortisol activates nr3c1/118820212 [NR3C1].
* Triiodothyronine/Thyroxine activates thrab/thrb.
* edn1/edn3b/118800013 [EDN3] activates ednraa group (ednraa, ednrab, ednrba, ednrbb, 118807370 [EDNRB]).
* gal/gall activates galr1a group (galr1a, galr1b, galr2b, 118797273 [GALR1], 118808937 [GALR2]).
* spx activates galr1a group.
* tac1 activates tacr1b/tacr1a.
* tac1 activates tacr2.
* tac3b/tac3a activates tacr3l/tacr3a/118822143 [TACR3].
* Adenosine activates adora1b group (adora1b, adora2aa, adora2ab, adora2b, 118799142 [ADORA1], 118807641 [ADORA1], 118808532 [ADORA1], 118823776 [ADORA3]).
* ATP/UTP/ADP activates p2ry1 group (p2ry1, p2ry4, lpar6a, lpar6b, p2ry10, lpar4, 118818071 [P2RY2], 118811644 [P2RY1], si:dkey-78k11.9, 118818350 [P2RY6], 118820008 [LPAR6], si:dkey-3k24.8).
* Leukotriene C4/Leukotriene D4/Leukotriene E4 activates cysltr1 group (cysltr1, cysltr3, cysltr2b, cysltr2a, 118797172 [CYSLTR1]).
* 4-Aminobutanoate activates gabbr1a group (gabbr1a, gabbr1b, gabbr2, gpr156, 118820695 [GABBR]).
* lepb/lepa activates lepr.
* prl2/118811322 [PRL] activates prlra.
* Progesterone activates pgrmc1/pgrmc2.
* Progesterone activates paqr9.
* Progesterone activates the complex of pgrmc1/pgrmc2 + tmem97.

Genes
* 118820228: trypsin II-P29-like [K01312; EC 3.4.21.4]
* f2 (118817367): coagulation factor II (thrombin) [K01313; EC 3.4.21.5]
* plg (118815737): plasminogen [K01315; EC 3.4.21.7]
* kng1 (118818642): kininogen [K03898]
* 118820484: coagulation factor II (thrombin) receptor [K03914]
* f2r (118826955): proteinase-activated receptor 1 [K03914]
* si:dkey-63b1.1 (118816218): B2 bradykinin receptor [K03916]
* 118823684: bradykinin receptor B2 [K03916]
* bdkrb1 (118823712): B1 bradykinin receptor [K03916]
* 118823794: bradykinin receptor B2 [K03916]
* 118803197: complement C3-like [K03990]
* 118803202: complement C3-like [K03990]
* 118803209: complement C3-like [K03990]
* 118803210: complement C3-like [K03990]
* 118806401: muscarinic acetylcholine receptor M1 [K04129]
* chrm1b (118815041): muscarinic acetylcholine receptor M1 [K04129]
* chrm2b (118806754): muscarinic acetylcholine receptor M2 [K04130]
* chrm2a (118811992): muscarinic acetylcholine receptor M2a [K04130]
* 118809055: muscarinic acetylcholine receptor M3 [K04131]
* chrm3a (118824178): muscarinic acetylcholine receptor M3 [K04131]
* chrm4a (118817660): muscarinic acetylcholine receptor M4 [K04132]
* chrm5b (118815644): muscarinic acetylcholine receptor M5b [K04133]
* chrm5a (118823305): muscarinic acetylcholine receptor M5a [K04133]
* adra1aa (118813462): adrenoceptor alpha 1Aa [K04135]
* adra1ab (118824349): alpha-1A adrenergic receptor [K04135]
* adra1ba (118820672): alpha-1A adrenergic receptor [K04136]
* adra1d (118816629): alpha-1D adrenergic receptor [K04137]
* adra2a (118804657): adrenergic receptor alpha-2A [K04138]
* adra2b (118813222): adrenergic receptor alpha-2B [K04139]
* adra2c (118809974): adrenergic receptor alpha-2C [K04140]
* adra2da (118812700): adrenergic receptor alpha-2C [K04140]
* 118816889: adrenergic receptor alpha-2C [K04140]
* adra2db (118820566): adrenergic receptor alpha-2C [K04140]
* adrb1 (118809413): beta-1 adrenergic receptor [K04141]
* adrb2a (118807128): adrenoceptor beta 2, surface a [K04142]
* adrb2b (118820061): adrenoceptor beta 2, surface b [K04142]
* adrb3a (118813305): adrenoceptor beta 3a [K04143]
* adrb3b (118825265): adrenoceptor beta 3b isoform X1 [K04143]
* drd1a (118811273): D(1) dopamine receptor [K04144]
* drd1b (118820617): dopamine receptor D1b [K04144]
* drd2l (118799145): dopamine receptor D2 [K04145]
* drd2b (118814976): dopamine receptor D2 [K04145]
* drd2a (118827343): dopamine receptor D2 [K04145]
* drd3 (118798772): dopamine receptor D3 [K04146]
* 118814062: dopamine receptor D3 [K04146]
* drd4a (118811328): dopamine receptor D4 [K04147]
* drd4-rs (118811344): dopamine receptor D4 [K04147]
* drd4b (118819016): dopamine receptor D4 [K04147]
* hrh1 (118799996): histamine H1 receptor [K04149]
* hrh2a (118811497): histamine receptor H2a isoform X1 [K04150]
* hrh2b (118824814): histamine receptor H2b [K04150]
* 118826482: histamine H3 receptor [K04151]
* htr1fb (118803057): 5-hydroxytryptamine receptor 1 [K04153]
* htr1fa (118804929): 5-hydroxytryptamine receptor 1 [K04153]
* 118815932: 5-hydroxytryptamine receptor 1 [K04153]
* 118816025: 5-hydroxytryptamine receptor 1 [K04153]
* htr1ab (118820118): 5-hydroxytryptamine receptor 1 [K04153]
* htr1b (118823660): 5-hydroxytryptamine receptor 1 [K04153]
* htr1d (118824108): 5-hydroxytryptamine receptor 1 [K04153]
* htr2ab (118807428): 5-hydroxytryptamine receptor 2A [K04157]
* htr2aa (118811710): 5-hydroxytryptamine receptor 2A [K04157]
* htr2b (118818595): 5-hydroxytryptamine receptor 2B [K04157]
* htr2cl1 (118826564): 5-hydroxytryptamine (serotonin) receptor 2C, G protein-coupled-like 1 [K04157]
* htr4 (118806853): 5-hydroxytryptamine receptor 4 isoform X1 [K04160]
* 118816831: 5-hydroxytryptamine receptor 4 [K04160]
* si:dkey-247m21.3 (118820709): 5-hydroxytryptamine receptor 4 [K04160]
* htr5aa (118797368): 5-hydroxytryptamine (serotonin) receptor 5A, genome duplicate a [K04161]
* htr5ab (118826289): 5-hydroxytryptamine (serotonin) receptor 5A, genome duplicate b [K04161]
* htr6 (118821936): 5-hydroxytryptamine receptor 6 [K04162]
* 118808870: 5-hydroxytryptamine receptor 7 [K04163]
* htr7a (118823717): 5-hydroxytryptamine receptor 7 [K04163]
* htr7c (118827614): 5-hydroxytryptamine receptor 7 [K04163]
* agtr1a (118804788): type-1B angiotensin II receptor [K04166]
* agtr1b (118815852): type-1 angiotensin II receptor [K04166]
* agtr2 (118802202): angiotensin II receptor type 2 [K04167]
* 118807260: angiotensin II receptor type 2 [K04167]
* nmbr (118816124): neuromedin B receptor [K04168]
* grpr (118802704): gastrin-releasing peptide receptor [K04169]
* aplnra (118813214): apelin receptor [K04174]
* aplnr2 (118817427): apelin receptor [K04174]
* aplnrb (118824980): apelin receptor [K04174]
* si:dkey-1h24.2 (118798118): cholecystokinin receptor [K04194]
* cckbrb (118825403): cholecystokinin A receptor [K04194]
* cckar (118826183): cholecystokinin receptor type A [K04194]
* ednraa (118810838): endothelin receptor type Aa [K04197]
* ednrab (118822959): LOW QUALITY PROTEIN: endothelin receptor type Ab [K04197]
* ednrba (118798294): endothelin receptor Ba [K04198]
* ednrbb (118801618): LOW QUALITY PROTEIN: endothelin receptor type B [K04198]
* 118807370: endothelin receptor type B [K04198]
* mc2r (118813075): melanocortin 2 receptor [K04200]
* mc3r (118814063): melanocortin 3 receptor [K04201]
* mc4r (118797051): melanocortin 4 receptor [K04202]
* 118808817: melanocortin 4 receptor [K04202]
* npy8br (118813299): neuropeptide Y receptor type 1 [K04204]
* npy1r (118816529): neuropeptide Y receptor type 1 [K04204]
* npy2rl (118798376): neuropeptide Y receptor type 2 [K04205]
* npy7r (118806483): neuropeptide Y receptor type 2 [K04205]
* npy2r (118816921): neuropeptide Y receptor type 2 [K04205]
* npy4r (118823816): neuropeptide Y receptor type 4 [K04206]
* 118797484: G protein-coupled receptor 83 [K04210]
* gpr83 (118815025): G protein-coupled receptor 83 [K04210]
* 118812943: neurotensin receptor 1 [K04211]
* ntsr1 (118823003): neurotensin receptor type 1 [K04211]
* oprd1a (118802137): delta-type opioid receptor [K04213]
* oprd1b (118813735): delta-type opioid receptor [K04213]
* oprk1 (118825794): kappa-type opioid receptor [K04214]
* 118826649: kappa-type opioid receptor [K04214]
* oprm1 (118810570): mu-type opioid receptor [K04215]
* oprl1 (118822612): nociceptin receptor [K04216]
* 118822857: nociceptin receptor [K04216]
* sstr1a (118823422): somatostatin receptor 1 [K04217]
* sstr1b (118825911): somatostatin receptor 1 [K04217]
* sst3b (118807493): somatostatin receptor 3 [K04219]
* sstr3a (118821210): somatostatin receptor 3 [K04219]
* sstr5 (118798064): somatostatin receptor 5 [K04221]
* sstr5 (118821492): somatostatin receptor 5 [K04221]
* tacr1b (118824567): tachykinin receptor 1b [K04222]
* tacr1a (118827666): tachykinin receptor 1a [K04222]
* tacr2 (118809953): substance-K receptor [K04223]
* tacr3l (118804193): tachykinin receptor 3-like [K04224]
* tacr3a (118816878): LOW QUALITY PROTEIN: tachykinin receptor 3a [K04224]
* 118822143: tachykinin receptor 3 [K04224]
* avpr1aa (118811837): arginine vasopressin receptor 1Aa [K04226]
* avpr1ab (118812554): arginine vasopressin receptor 1Ab [K04226]
* avpr2b.1 (118807604): arginine vasopressin receptor 2 [K04228]
* avpr2ab (118822414): arginine vasopressin receptor 2 [K04228]
* avpr2aa (118822862): arginine vasopressin receptor 2 [K04228]
* oxtra (118808352): oxytocin receptor [K04229]
* oxtrb (118808451): oxytocin receptor like [K04229]
* 118797273: galanin receptor 1 [K04230]
* galr1a (118805140): galanin receptor 1 [K04230]
* galr1b (118817451): galanin receptor 1 [K04230]
* galr2b (118805073): galanin receptor 2 [K04231]
* 118808937: galanin receptor 2 [K04231]
* 118820085: coagulation factor II (thrombin) receptor-like 2 [K04235]
* f2rl2 (118826957): coagulation factor II (thrombin) receptor-like 2 [K04235]
* si:ch211-132p1.2 (118806477): coagulation factor II (thrombin) receptor-like 3 [K04236]
* hcrtr2 (118809881): hypocretin (orexin) receptor 2 [K04239]
* 118808796: neuropeptide FF receptor 1 [K04240]
* npffr1l3 (118824767): neuropeptide FF receptor 1 [K04240]
* npffr1l1 (118824781): neuropeptide FF receptor 1 [K04240]
* npffr1l2 (118827326): neuropeptide FF receptor 1 [K04240]
* 118805069: urotensin-2 receptor [K04241]
* 118808859: urotensin-2 receptor [K04241]
* fshr (118809282): follicle stimulating hormone receptor [K04247]
* lhcgr (118810022): lutropin-choriogonadotropic hormone receptor [K04248]
* 118816638: lutropin-choriogonadotropic hormone receptor [K04248]
* tshr (118815971): thyrotropin receptor [K04249]
* ptger1c (118804967): prostaglandin E receptor 1c (subtype EP1) [K04258]
* ptger1a (118807601): prostaglandin E receptor 1a (subtype EP1) [K04258]
* ptger1b (118821681): prostaglandin E receptor 1b (subtype EP1) [K04258]
* ptger2b (118815961): prostaglandin E receptor 2 [K04259]
* ptger2a (118823300): prostaglandin E receptor 2 [K04259]
* ptger3 (118808209): prostaglandin E2 receptor EP3 subtype [K04260]
* ptger4c (118797029): prostaglandin E receptor 4 [K04261]
* ptger4a (118812919): prostaglandin E receptor 4 [K04261]
* ptger4b (118814379): prostaglandin E receptor 4 [K04261]
* ptgfr (118819295): prostaglandin F2-alpha receptor [K04262]
* ptgir (118803130): prostacyclin receptor [K04263]
* tbxa2r (118818725): thromboxane A2 receptor isoform X1 [K04264]
* 118799142: adenosine receptor A1-like [K04265]
* 118807641: adenosine receptor A1-like [K04265]
* 118808532: adenosine receptor A1-like [K04265]
* adora1b (118813187): adenosine receptor A1b [K04265]
* adora2aa (118802310): adenosine A2a receptor a [K04266]
* adora2ab (118819825): adenosine A2a receptor b [K04266]
* adora2b (118814354): adenosine receptor A2b [K04267]
* 118823776: adenosine receptor A3 [K04268]
* 118818071: P2Y purinoceptor 2 [K04269]
* 118811644: P2Y purinoceptor 1 [K04270]
* p2ry1 (118818356): P2Y purinoceptor 1 [K04270]
* si:dkey-78k11.9 (118822536): P2Y purinoceptor 1 [K04270]
* p2ry4 (118807182): P2Y purinoceptor 4 [K04271]
* 118818350: P2Y purinoceptor 6 [K04272]
* lpar6a (118802921): lysophosphatidic acid receptor 6 [K04273]
* lpar6b (118820007): lysophosphatidic acid receptor 6 [K04273]
* 118820008: lysophosphatidic acid receptor 6 [K04273]
* si:dkey-3k24.8 (118826165): lysophosphatidic acid receptor 6 [K04273]
* p2ry10 (118807376): P2Y purinoceptor 10 [K04274]
* lpar4 (118807375): lysophosphatidic acid receptor 4 [K04275]
* cnr1 (118815935): cannabinoid receptor 1 [K04277]
* cnr2 (118797092): cannabinoid receptor 2 [K04278]
* ptafr (118824088): platelet-activating factor receptor [K04279]
* gnrhr4 (118801378): gonadotropin-releasing hormone receptor [K04280]
* 118805059: gonadotropin-releasing hormone receptor [K04280]
* trhrb (118804974): thyrotropin-releasing hormone receptor b [K04282]
* 118812912: thyrotropin-releasing hormone receptor [K04282]
* trhra (118813179): thyrotropin-releasing hormone receptor [K04282]
* trhr2 (118817776): thyrotropin releasing hormone receptor 2 [K04282]
* 118806331: melatonin receptor type 1A [K04285]
* mtnr1al (118806406): melatonin receptor type 1A [K04285]
* mtnr1ab (118806943): melatonin receptor type 1A [K04285]
* mtnr1c (118814418): melatonin receptor type 1A [K04285]
* 118816860: melatonin receptor type 1A [K04285]
* mtnr1bb (118825224): melatonin receptor type 1B [K04286]
* mtnr1ba (118827045): melatonin receptor type 1B [K04286]
* s1pr1 (118819371): sphingosine 1-phosphate receptor 1 [K04288]
* lpar1 (118824674): lysophosphatidic acid receptor 1 [K04289]
* s1pr3a (118819534): sphingosine 1-phosphate receptor 3 [K04290]
* 118820648: sphingosine 1-phosphate receptor 3 [K04290]
* lpar2a (118806125): lysophosphatidic acid receptor 2a [K04291]
* s1pr2 (118806148): sphingosine 1-phosphate receptor 2 [K04292]
* s1pr4 (118819518): sphingosine 1-phosphate receptor 4 [K04293]
* 118815092: lysophosphatidic acid receptor 3 [K04294]
* lpar3 (118819573): lysophosphatidic acid receptor 3 [K04294]
* s1pr5b (118807902): sphingosine 1-phosphate receptor 5 [K04295]
* s1pr5a (118821604): sphingosine 1-phosphate receptor 5 [K04295]
* 118816655: leukotriene B4 receptor 1 [K04296]
* si:dkey-148a17.6 (118817354): leukotriene B4 receptor 1 [K04296]
* si:dkey-148a17.5 (118817402): leukotriene B4 receptor 1 [K04296]
* 118827622: leukotriene B4 receptor 1 [K04296]
* ltb4r2a (118816654): leukotriene B4 receptor 2a [K04297]
* ltb4r2b (118826294): leukotriene B4 receptor 2b [K04297]
* rxfp1 (118807007): relaxin family peptide receptor 1 [K04306]
* rxfp2b (118804669): relaxin family peptide receptor 2 [K04307]
* rxfp2l (118815067): relaxin family peptide receptor 2 [K04307]
* rxfp2a (118824360): relaxin family peptide receptor 2 [K04307]
* si:dkey-202l22.3 (118797258): prolactin releasing hormone receptor [K04314]
* prlhr2a (118812895): prolactin releasing hormone receptor [K04314]
* prlh2r (118823934): prolactin releasing hormone receptor [K04314]
* prlhr2b (118824965): prolactin releasing hormone receptor [K04314]
* mchr1a (118807458): melanin-concentrating hormone receptor 1 [K04320]
* mchr1b (118821569): melanin-concentrating hormone receptor 1 [K04320]
* 118797172: cysteinyl leukotriene receptor 1 [K04322]
* cysltr1 (118807374): cysteinyl leukotriene receptor 1 [K04322]
* cysltr3 (118808558): cysteinyl leukotriene receptor 2 [K04322]
* cysltr2b (118802890): cysteinyl leukotriene receptor 2 [K04323]
* cysltr2a (118820271): cysteinyl leukotriene receptor 2 [K04323]
* calcr (118805564): calcitonin receptor [K04576]
* calcrlb (118807800): calcitonin receptor-like [K04577]
* calcrla (118812493): calcitonin receptor-like [K04577]
* calcrl2 (118822169): calcitonin receptor-like [K04577]
* crhr1 (118821233): corticotropin releasing hormone receptor 1 [K04578]
* 118822395: corticotropin releasing hormone receptor 1 [K04578]
* crhr2 (118826726): corticotropin releasing hormone receptor 2 [K04579]
* gipr (118802278): gastric inhibitory polypeptide receptor [K04580]
* 118809525: glucagon-like peptide 2 receptor [K04582]
* gcgrb (118803200): glucagon receptor [K04583]
* gcgra (118806098): glucagon receptor [K04583]
* ghrhrl (118822827): growth hormone releasing hormone receptor [K04584]
* pth3r (118809699): parathyroid hormone receptor 1 [K04585]
* pth1r (118826321): parathyroid hormone receptor 1 [K04585]
* pth2rb (118800907): parathyroid hormone receptor 2 [K04586]
* pth2ra (118810583): parathyroid hormone receptor 2 [K04586]
* adcyap1r1a (118797328): pituitary adenylate cyclase-activating polypeptide type I receptor [K04587]
* adcyap1r1b (118808162): pituitary adenylate cyclase-activating polypeptide type I receptor [K04587]
* 118806489: secretin receptor [K04588]
* ghrhra (118797119): vasoactive intestinal peptide receptor 1 [K04589]
* vipr1a (118797224): vasoactive intestinal peptide receptor 1 [K04589]
* vipr1b (118799043): vasoactive intestinal peptide receptor 1 [K04589]
* ghrhrb (118807621): vasoactive intestinal peptide receptor 1 [K04589]
* ghrhr2 (118808777): vasoactive intestinal peptide receptor 1 [K04589]
* grm1a (118815893): metabotropic glutamate receptor 1 [K04603]
* grm1b (118824045): metabotropic glutamate receptor 1b isoform X1 [K04603]
* grm5b (118800552): metabotropic glutamate receptor 5b [K04604]
* grm5a (118825233): glutamate receptor, metabotropic 5a [K04604]
* grm2b (118799845): metabotropic glutamate receptor 2 [K04605]
* grm2a (118808355): metabotropic glutamate receptor 2 [K04605]
* grm3 (118818286): metabotropic glutamate receptor 3 [K04606]
* 118808374: metabotropic glutamate receptor 4 [K04607]
* grm4 (118808440): metabotropic glutamate receptor 4 [K04607]
* grm6b (118799497): metabotropic glutamate receptor 6 [K04608]
* grm6a (118812970): metabotropic glutamate receptor 6 [K04608]
* grm7 (118799764): metabotropic glutamate receptor 7 [K04609]
* grm8b (118811724): metabotropic glutamate receptor 8 [K04610]
* grm8a (118812663): metabotropic glutamate receptor 8 [K04610]
* gabbr1a (118803840): gamma-aminobutyric acid type B receptor [K04615]
* gabbr1b (118805407): gamma-aminobutyric acid type B receptor [K04615]
* gabbr2 (118805549): gamma-aminobutyric acid type B receptor [K04615]
* 118820695: gamma-aminobutyric acid type B receptor [K04615]
* gpr156 (118808198): gamma-aminobutyric acid type B receptor-like [K04617]
* 118805690: nicotinic acetylcholine receptor alpha-1 [K04803]
* chrna1 (118807819): nicotinic acetylcholine receptor alpha-1 [K04803]
* chrna2b (118815520): nicotinic acetylcholine receptor alpha-2 [K04804]
* chrna2a (118823516): nicotinic acetylcholine receptor alpha-2 [K04804]
* chrna3 (118817929): nicotinic acetylcholine receptor alpha-3 [K04805]
* 118807636: nicotinic acetylcholine receptor alpha-4 [K04806]
* chrna4b (118818597): nicotinic acetylcholine receptor alpha-4 [K04806]
* chrna5 (118818233): nicotinic acetylcholine receptor alpha-5 [K04807]
* chrna6 (118817079): nicotinic acetylcholine receptor alpha-6 [K04808]
* chrna11 (118805967): cholinergic receptor, nicotinic, alpha 11 [K04809]
* 118811827: nicotinic acetylcholine receptor alpha-7 [K04809]
* chrna8 (118817078): neuronal acetylcholine receptor subunit alpha-7 [K04809]
* chrna7a (118819431): neuronal acetylcholine receptor subunit alpha-7a [K04809]
* chrna9a (118816893): nicotinic acetylcholine receptor alpha-9 [K04810]
* 118821385: nicotinic acetylcholine receptor alpha-9 [K04810]
* chrnb1l (118825801): nicotinic acetylcholine receptor beta-1 [K04812]
* chrnb1 (118826606): nicotinic acetylcholine receptor beta-1 [K04812]
* chrnb5b (118806432): nicotinic acetylcholine receptor beta-2 [K04813]
* chrnb5a (118817083): nicotinic acetylcholine receptor beta-2 [K04813]
* chrnb2 (118823263): nicotinic acetylcholine receptor beta-2 [K04813]
* chrnb3b (118806975): nicotinic acetylcholine receptor beta-3 [K04814]
* chrnb3a (118817080): nicotinic acetylcholine receptor beta-3 [K04814]
* chrnb4 (118817906): nicotinic acetylcholine receptor beta-4 [K04815]
* chrnd (118798791): nicotinic acetylcholine receptor delta [K04816]
* chrne (118803864): nicotinic acetylcholine receptor epsilon [K04817]
* chrng (118797113): nicotinic acetylcholine receptor gamma [K04818]
* nmur3 (118799752): neuromedin U receptor 1 [K05052]
* 118816743: neuromedin U receptor 1 [K05052]
* nmur1a (118819245): neuromedin U receptor 1 [K05052]
* nmur1b (118826702): neuromedin U receptor 1 [K05052]
* mchr2 (118803924): melanin-concentrating hormone receptor 2 [K05054]
* mchr2b (118811352): melanin-concentrating hormone receptor 2 [K05054]
* lepr (118807981): leptin receptor [K05062]
* 118798297: growth hormone receptor [K05080]
* ghra (118813023): growth hormone receptor [K05080]
* prlra (118819841): prolactin receptor [K05081]
* gabra4 (118806920): gamma-aminobutyric acid receptor subunit alpha [K05175]
* 118806921: gamma-aminobutyric acid receptor subunit alpha [K05175]
* gabra5 (118808233): gamma-aminobutyric acid receptor subunit alpha [K05175]
* gabra2a (118810264): gamma-aminobutyric acid receptor subunit alpha [K05175]
* gabra6a (118811176): gamma-aminobutyric acid receptor subunit alpha [K05175]
* gabra1 (118820003): gamma-aminobutyric acid receptor subunit alpha [K05175]
* gabra6b (118820005): gamma-aminobutyric acid receptor subunit alpha [K05175]
* 118820605: gamma-aminobutyric acid receptor subunit alpha [K05175]
* gabrb3 (118808232): gamma-aminobutyric acid receptor subunit beta [K05181]
* gabrb1 (118810265): gamma-aminobutyric acid receptor subunit beta [K05181]
* gabrb2a (118812166): gamma-aminobutyric acid receptor subunit beta [K05181]
* 118820498: gamma-aminobutyric acid receptor subunit beta [K05181]
* gabrd (118813392): gamma-aminobutyric acid receptor subunit delta [K05184]
* 118808231: gamma-aminobutyric acid receptor subunit gamma [K05186]
* gabrg1 (118810266): gamma-aminobutyric acid receptor subunit gamma [K05186]
* gabrg2 (118820614): gamma-aminobutyric acid receptor subunit gamma [K05186]
* 118798821: gamma-aminobutyric acid receptor subunit rho [K05190]
* gabrr1 (118815938): gamma-aminobutyric acid receptor subunit rho [K05190]
* gabrr2b (118815940): gamma-aminobutyric acid receptor subunit rho [K05190]
* 118823476: gamma-aminobutyric acid receptor subunit rho [K05190]
* gabrr2a (118823582): gamma-aminobutyric acid receptor subunit rho [K05190]
* gabrr3a (118824896): gamma-aminobutyric acid receptor subunit rho [K05190]
* gabrb4 (118819975): gamma-aminobutyric acid receptor subunit theta [K05192]
* glra1 (118806860): glycine receptor alpha-1 [K05193]
* glra2 (118809544): glycine receptor alpha-2 [K05194]
* glra3 (118809982): glycine receptor alpha-3 [K05195]
* glrbb (118807286): glycine receptor beta [K05196]
* glrba (118816853): glycine receptor beta [K05196]
* gria1a (118807135): glutamate receptor 1 [K05197]
* gria1b (118819938): glutamate receptor 1 [K05197]
* gria2b (118807287): glutamate receptor 2 [K05198]
* gria2a (118817058): glutamate receptor 2 [K05198]
* gria3b (118807343): glutamate receptor 3 [K05199]
* 118814675: glutamate receptor 3 [K05199]
* 118801782: glutamate receptor 4 [K05200]
* gria4b (118819842): glutamate receptor 4 [K05200]
* grik1b (118798015): glutamate receptor, ionotropic kainate 1 [K05201]
* grik1a (118824831): glutamate receptor, ionotropic kainate 1 [K05201]
* 118818849: LOW QUALITY PROTEIN: glutamate receptor ionotropic, kainate 2-like [K05202]
* grik3 (118819060): glutamate receptor, ionotropic kainate 3 [K05203]
* grik4 (118800712): glutamate receptor, ionotropic kainate 4 [K05204]
* 118805936: glutamate receptor, ionotropic kainate 5 [K05205]
* grik5 (118824680): glutamate receptor, ionotropic kainate 5 [K05205]
* grid1b (118809664): glutamate receptor delta-1 subunit [K05206]
* grid1a (118823846): glutamate receptor delta-1 subunit [K05206]
* grid2 (118813231): glutamate receptor delta-2 subunit [K05207]
* grin1a (118819972): glutamate receptor ionotropic, NMDA 1a isoform X1 [K05208]
* grin1b (118827176): glutamate receptor ionotropic, NMDA 1b isoform X1 [K05208]
* grin2ab (118797979): glutamate receptor ionotropic, NMDA 2A [K05209]
* grin2aa (118821661): glutamate receptor ionotropic, NMDA 2A [K05209]
* grin2bb (118802987): glutamate receptor, ionotropic, N-methyl D-aspartate 2B, genome duplicate b [K05210]
* grin2ba (118805887): glutamate receptor ionotropic, NMDA 2B [K05210]
* grin2cb (118809337): glutamate receptor ionotropic, NMDA 2C [K05211]
* grin2ca (118821607): glutamate receptor, ionotropic, N-methyl D-aspartate 2Ca [K05211]
* grin2da (118804919): glutamate receptor ionotropic, NMDA 2D [K05212]
* grin2db (118814685): glutamate receptor ionotropic, NMDA 2D [K05212]
* grin3a (118824735): glutamate receptor ionotropic, NMDA 3A [K05213]
* grin3bb (118819505): glutamate receptor ionotropic, NMDA 3B [K05214]
* grin3ba (118826758): glutamate receptor ionotropic, NMDA 3B [K05214]
* p2rx1 (118814703): P2X purinoceptor 1 isoform X1 [K05215]
* p2rx2 (118827366): P2X purinoceptor 2 [K05216]
* p2rx3a (118807040): P2X purinoceptor 3a [K05217]
* p2rx3b (118810544): P2X purinoceptor 3b [K05217]
* p2rx4b (118802308): P2X purinoceptor 4b isoform X1 [K05218]
* p2rx4a (118819934): P2X purinoceptor 4a [K05218]
* p2rx8 (118799577): purinergic receptor P2X, ligand-gated ion channel, 8 [K05219]
* p2rx5 (118814782): P2X purinoceptor 5 [K05219]
* p2rx7 (118802306): P2X purinoceptor 7 [K05220]
* trpv1 (118814781): transient receptor potential cation channel subfamily V member 1 [K05222]
* nmba (118801422): neuromedin B [K05223]
* nmbb (118819209): neuromedin B [K05223]
* 118820480: gastrin-releasing peptide [K05224]
* apln (118807147): apelin [K05225]
* ccka (118813616): cholecystokinin [K05226]
* cckb (118821682): cholecystokinin [K05226]
* 118800013: endothelin-3 [K05227]
* edn3b (118822514): endothelin-3 [K05227]
* pomca (118803179): proopiomelanocortin [K05228]
* pomcb (118816182): proopiomelanocortin [K05228]
* pmch (118811398): pro-melanin-concentrating hormone [K05229]
* npy (118805090): neuropeptide Y [K05232]
* 118813426: neuropeptide Y [K05232]
* nts (118818138): neurotensin [K05235]
* sst1.1 (118798882): somatostatin [K05237]
* sst5 (118825658): somatostatin [K05237]
* sst1.2 (118827160): somatostatin [K05237]
* tac1 (118805258): tachykinin 1 [K05239]
* tac3b (118808251): tachykinin 3 [K05240]
* tac3a (118822428): tachykinin 3 [K05240]
* 118813455: oxytocin-neurophysin 1 [K05243]
* oxt (118814408): oxytocin-neurophysin 1 [K05243]
* gal (118806355): galanin [K05244]
* gall (118808854): galanin [K05244]
* hcrt (118821743): hypocretin (orexin) neuropeptide [K05246]
* npffl (118799739): neuropeptide FF-amide peptide [K05247]
* uts2b (118799441): urotensin 2 [K05248]
* uts2a (118822732): urotensin 2 [K05248]
* nmu (118816094): neuromedin U [K05249]
* tshba (118808420): thyrotropin subunit beta [K05251]
* 118822373: thyrotropin subunit beta [K05251]
* gnrh2 (118820047): gonadotropin-releasing hormone [K05252]
* gnrh3 (118823732): gonadotropin-releasing hormone [K05252]
* trh (118813559): thyrotropin-releasing hormone [K05253]
* ghrl (118808314): ghrelin [K05254]
* crhb (118799057): corticotropin-releasing hormone [K05256]
* crha (118801991): corticotropin-releasing hormone [K05256]
* 118807557: urocortin 2/3 [K05257]
* ucn3l (118812593): urocortin 2/3 [K05257]
* gip (118809492): gastric inhibitory polypeptide [K05258]
* gcga (118800094): glucagon [K05259]
* gcgb (118810248): glucagon [K05259]
* ghrh (118799816): growth hormone-releasing hormone [K05260]
* pth1b (118818768): parathyroid hormone [K05261]
* adcyap1b (118826192): pituitary adenylate cyclase-activating polypeptide [K05262]
* adcyap1a (118826456): pituitary adenylate cyclase-activating polypeptide [K05262]
* 118809878: vasoactive intestinal peptide [K05264]
* vipb (118818999): vasoactive intestinal peptide [K05264]
* npb (118801518): preproneuropeptide B [K05267]
* 118821405: preproneuropeptide B [K05267]
* prlh2 (118798720): prolactin-releasing peptide [K05269]
* lepb (118811346): leptin [K05424]
* lepa (118818413): leptin [K05424]
* gh1 (118803676): growth hormone [K05438]
* smtla (118818426): growth hormone [K05438]
* smtlb (118824661): growth hormone [K05438]
* 118811322: prolactin [K05439]
* prl2 (118811348): prolactin [K05439]
* thrab (118809241): thyroid hormone receptor alpha [K05547]
* tspo (118808312): translocator protein [K05770]
* nr3c1 (118811420): glucocorticoid receptor [K05771]
* 118820212: glucocorticoid receptor [K05771]
* drd5a (118821042): D(1) dopamine receptor [K05840]
* 118823766: dopamine receptor D5 [K05840]
* 118812370: islet amyloid polypeptide [K08039]
* thrb (118806213): thyroid hormone receptor beta [K08362]
* 118818931: KISS1 receptor [K08374]
* kiss1ra (118825754): KISS1 receptor [K08374]
* 118802433: neuropeptide FF receptor 2 [K08375]
* npffr2a (118827559): neuropeptide FF receptor 2 [K08375]
* 118822315: neuropeptides B/W receptor 2 [K08377]
* npbwr2b (118822588): neuropeptides B/W receptor 2 [K08377]
* rxfp3.2a (118797206): relaxin family peptide receptor 3 [K08397]
* rxfp3.3b (118811830): relaxin family peptide receptor 3 [K08397]
* 118817413: relaxin family peptide receptor 3 [K08397]
* rxfp3.3a3 (118817821): relaxin family peptide receptor 3 [K08397]
* rxfp3.3a2 (118818663): relaxin family peptide receptor 3 [K08397]
* rxfp3.2b (118819212): relaxin family peptide receptor 3 [K08397]
* rxfp3 (118820511): relaxin family peptide receptor 3 [K08397]
* lhb (118810108): lutropin subunit beta [K08521]
* cga (118823510): glycoprotein hormones alpha chain [K08522]
* agt (118810568): angiotensinogen [K09821]
* 118806352: calcitonin [K12332]
* calca (118818969): calcitonin [K12332]
* adma (118819329): adrenomedullin [K12333]
* pdyn (118822456): proenkephalin B (prodynorphin) [K15840]
* edn1 (118805084): endothelin-1 [K16366]
* pgrmc1 (118820143): membrane-associated progesterone receptor component [K17278]
* pgrmc2 (118823304): membrane-associated progesterone receptor component [K17278]
* rln3b (118798192): relaxin 3 [K22000]
* rln1 (118820179): relaxin 3 [K22000]
* rln3a (118821431): relaxin 3 [K22000]
* insl5a (118807511): insulin-like 5 [K22001]
* ucn1 (118816119): urocortin [K23142]
* pth2 (118803191): tuberoinfundibular peptide of 39 residues [K23143]
* uts2d (118818740): urotensin-2B [K24267]
* apela (118816923): apelin receptor early endogenous ligand [K25355]
* 118807490: Ly-6/uPAR domain-containing protein 6 [K25367]
* lypd6 (118808342): Ly-6/uPAR domain-containing protein 6 [K25367]
* lypd6b (118808316): Ly-6/uPAR domain-containing protein 6B [K25368]
* gpha2 (118826643): glycoprotein hormone alpha-2 [K25483]
* gphb5 (118811106): glycoprotein hormone beta-5 [K25484]
* 118826440: glycoprotein hormone beta-5 [K25484]
* nms (118811592): neuromedin S [K25690]
* npvf (118805089): pro-FMRFamide-related neuropeptide VF [K25692]
* spx (118812623): spexin [K25694]
* paqr9 (118825588): membrane progestin receptor epsilon [K26170]
* tmem97 (118801223): sigma intracellular receptor 2 [K26171]
* 118799627: opioid growth factor receptor [K27951]
* 118799768: opioid growth factor receptor [K27951]
* ogfrl1 (118810482): opioid growth factor receptor [K27951]
* ogfr (118822619): opioid growth factor receptor [K27951]
